A KEGG organism pathway
Organism: Cucumis sativus (cucumber) (Eukaryotes > Plants > Eudicots > Cucumber family)
Derived from the reference map by orthology, which does not show that the pathway is active here.

## Reaction sequence 1
(1) Pyruvate + Thiamin diphosphate => 2-(alpha-Hydroxyethyl)thiamine diphosphate. Pyruvate + Thiamin diphosphate <=> 2-(alpha-Hydroxyethyl)thiamine diphosphate + CO2 (R00014, EC 1.2.4.1). Catalysed by pyruvate dehydrogenase E1 component subunit alpha: 101205918, 101208773, 101215598; pyruvate dehydrogenase E1 component subunit beta: 101204247, 101220981.
(2) 2-(alpha-Hydroxyethyl)thiamine diphosphate + Enzyme N6-(lipoyl)lysine <=> [Dihydrolipoyllysine-residue acetyltransferase] S-acetyldihydrolipoyllysine + Thiamin diphosphate (R03270, EC 1.2.4.1). Catalysed by pyruvate dehydrogenase E1 component subunit alpha: 101205918, 101208773, 101215598; pyruvate dehydrogenase E1 component subunit beta: 101204247, 101220981.
(3) [Dihydrolipoyllysine-residue acetyltransferase] S-acetyldihydrolipoyllysine => Acetyl-CoA + Enzyme N6-(dihydrolipoyl)lysine. Acetyl-CoA + Enzyme N6-(dihydrolipoyl)lysine <=> CoA + [Dihydrolipoyllysine-residue acetyltransferase] S-acetyldihydrolipoyllysine (R02569, EC 2.3.1.12). Catalysed by pyruvate dehydrogenase E2 component (dihydrolipoyllysine-residue acetyltransferase): 101203257, 101205566, 101215151, 101220730.
Alternative to steps 1-3: Pyruvate => Acetyl-CoA. Pyruvate + CoA + NAD+ <=> Acetyl-CoA + CO2 + NADH + H+ (R00209, EC 1.2.1.104). Catalysed by pyruvate dehydrogenase E1 component subunit alpha: 101205918, 101208773, 101215598; pyruvate dehydrogenase E1 component subunit beta: 101204247, 101220981; dihydrolipoyl dehydrogenase: 101207718, 101209306, 101222823; pyruvate dehydrogenase E2 component (dihydrolipoyllysine-residue acetyltransferase): 101203257, 101205566, 101215151, 101220730.
(4) Enzyme N6-(dihydrolipoyl)lysine <=> Enzyme N6-(lipoyl)lysine. Enzyme N6-(dihydrolipoyl)lysine + NAD+ <=> Enzyme N6-(lipoyl)lysine + NADH + H+ (R07618, EC 1.8.1.4). Catalysed by dihydrolipoyl dehydrogenase: 101207718, 101209306, 101222823.

## Reaction sequence 2
(1) Octanoyl-[acp] => [Lipoyl-carrier protein E2]-N6-octanoyl-L-lysine. Octanoyl-[acp] + Lipoyl-carrier protein E2 <=> [Lipoyl-carrier protein E2]-N6-octanoyl-L-lysine + Acyl-carrier protein (R12427, EC 2.3.1.181). Catalysed by lipoyl(octanoyl) transferase: 101209341.
(2) [Lipoyl-carrier protein E2]-N6-octanoyl-L-lysine => Enzyme N6-(dihydrolipoyl)lysine. [Lipoyl-carrier protein E2]-N6-octanoyl-L-lysine + [Fe-S] cluster scaffold protein carrying a [4Fe-4S]2+ cluster + 2 S-Adenosyl-L-methionine + 2 Reduced [2Fe-2S] ferredoxin + 8 H+ <=> Enzyme N6-(dihydrolipoyl)lysine + [Fe-S] cluster scaffold protein + 2 Hydrogen sulfide + 4 Fe2+ + 2 L-Methionine + 2 5'-Deoxyadenosine + 2 Oxidized [2Fe-2S] ferredoxin (R12423, EC 2.8.1.8). Catalysed by lipoyl synthase: 101204346, 101212656.
(3) From the substrate of step 1: Octanoyl-[acp] => [Glycine cleavage system H]-N6-octanoyl-L-lysine. Octanoyl-[acp] + Glycine cleavage system H <=> [Glycine cleavage system H]-N6-octanoyl-L-lysine + Acyl-carrier protein (R12428, EC 2.3.1.181). Catalysed by lipoyl(octanoyl) transferase: 101209341; lipoyl(octanoyl) transferase 2: 101218151.
(4) [Glycine cleavage system H]-N6-octanoyl-L-lysine => Dihydrolipoylprotein. [Glycine cleavage system H]-N6-octanoyl-L-lysine + [Fe-S] cluster scaffold protein carrying a [4Fe-4S]2+ cluster + 2 S-Adenosyl-L-methionine + 2 Reduced [2Fe-2S] ferredoxin + 8 H+ <=> Dihydrolipoylprotein + [Fe-S] cluster scaffold protein + 2 Hydrogen sulfide + 4 Fe2+ + 2 L-Methionine + 2 5'-Deoxyadenosine + 2 Oxidized [2Fe-2S] ferredoxin (R12424, EC 2.8.1.8). Catalysed by lipoyl synthase: 101204346, 101212656.

## Reaction sequence 3
(1) Glycine + Lipoylprotein <=> [Protein]-S8-aminomethyldihydrolipoyllysine + CO2 (R03425, EC 1.4.4.2). Catalysed by glycine cleavage system P protein (glycine dehydrogenase): 101217746.
(2) [Protein]-S8-aminomethyldihydrolipoyllysine + Tetrahydrofolate <=> Dihydrolipoylprotein + 5,10-Methylenetetrahydrofolate + Ammonia (R04125, EC 2.1.2.10). Catalysed by glycine cleavage system T protein (aminomethyltransferase): 101209820.
(3) Dihydrolipoylprotein <=> Lipoylprotein. Dihydrolipoylprotein + NAD+ <=> Lipoylprotein + NADH + H+ (R03815, EC 1.8.1.4). Catalysed by dihydrolipoyl dehydrogenase: 101207718, 101209306, 101222823.
(4) From the substrate of step 2: Glycine + Tetrahydrofolate => Ammonia + 5,10-Methylenetetrahydrofolate. Glycine + Tetrahydrofolate + NAD+ <=> 5,10-Methylenetetrahydrofolate + Ammonia + CO2 + NADH + H+ (R01221, EC 1.4.1.27). Catalysed by glycine cleavage system P protein (glycine dehydrogenase): 101217746; dihydrolipoyl dehydrogenase: 101207718, 101209306, 101222823; glycine cleavage system T protein (aminomethyltransferase): 101209820; glycine cleavage system H protein: 101217522, 101222346.

## Further reactions
Links Enzyme N6-(dihydrolipoyl)lysine + 2-Methylpropanoyl-CoA and [Dihydrolipoyllysine-residue (2-methylpropanoyl)transferase] S-(2-methylpropanoyl)dihydrolipoyllysine. 2-Methylpropanoyl-CoA + Enzyme N6-(dihydrolipoyl)lysine <=> CoA + [Dihydrolipoyllysine-residue (2-methylpropanoyl)transferase] S-(2-methylpropanoyl)dihydrolipoyllysine (R02662, EC 2.3.1.168). Catalysed by 2-oxoisovalerate dehydrogenase E2 component (dihydrolipoyl transacylase): 101206829.
Links Enzyme N6-(dihydrolipoyl)lysine + (S)-2-Methylbutanoyl-CoA and [Dihydrolipoyllysine-residue (2-methylpropanoyl)transferase] S-(2-methylbutanoyl)dihydrolipoyllysine. (S)-2-Methylbutanoyl-CoA + Enzyme N6-(dihydrolipoyl)lysine <=> CoA + [Dihydrolipoyllysine-residue (2-methylpropanoyl)transferase] S-(2-methylbutanoyl)dihydrolipoyllysine (R03174, EC 2.3.1.168). Catalysed by 2-oxoisovalerate dehydrogenase E2 component (dihydrolipoyl transacylase): 101206829.
Links Enzyme N6-(dihydrolipoyl)lysine + 3-Methylbutanoyl-CoA and [Dihydrolipoyllysine-residue (2-methylpropanoyl)transferase] S-(3-methylbutanoyl)dihydrolipoyllysine. 3-Methylbutanoyl-CoA + Enzyme N6-(dihydrolipoyl)lysine <=> CoA + [Dihydrolipoyllysine-residue (2-methylpropanoyl)transferase] S-(3-methylbutanoyl)dihydrolipoyllysine (R04097, EC 2.3.1.168). Catalysed by 2-oxoisovalerate dehydrogenase E2 component (dihydrolipoyl transacylase): 101206829.
2-Oxoglutarate + Thiamin diphosphate => 3-Carboxy-1-hydroxypropyl-ThPP. 2-Oxoglutarate + Thiamin diphosphate <=> 3-Carboxy-1-hydroxypropyl-ThPP + CO2 (R00621, EC 1.2.4.2). Catalysed by 2-oxoglutarate dehydrogenase E1 component: 101208883, 101222022.
3-Carboxy-1-hydroxypropyl-ThPP + Enzyme N6-(lipoyl)lysine <=> [Dihydrolipoyllysine-residue succinyltransferase] S-succinyldihydrolipoyllysine + Thiamin diphosphate (R03316, EC 1.2.4.2). Catalysed by 2-oxoglutarate dehydrogenase E1 component: 101208883, 101222022.
Links Thiamin diphosphate + 3-Methyl-2-oxobutanoic acid and 2-Methyl-1-hydroxypropyl-ThPP. 3-Methyl-2-oxobutanoic acid + Thiamin diphosphate <=> 2-Methyl-1-hydroxypropyl-ThPP + CO2 (R07599, EC 1.2.4.4). Catalysed by 2-oxoisovalerate dehydrogenase E1 component subunit alpha: 101205130, 101216977; 2-oxoisovalerate dehydrogenase E1 component subunit beta: 101216174.
Links 2-Methyl-1-hydroxypropyl-ThPP + Enzyme N6-(lipoyl)lysine and Thiamin diphosphate + [Dihydrolipoyllysine-residue (2-methylpropanoyl)transferase] S-(2-methylpropanoyl)dihydrolipoyllysine. 2-Methyl-1-hydroxypropyl-ThPP + Enzyme N6-(lipoyl)lysine <=> [Dihydrolipoyllysine-residue (2-methylpropanoyl)transferase] S-(2-methylpropanoyl)dihydrolipoyllysine + Thiamin diphosphate (R07600, EC 1.2.4.4). Catalysed by 2-oxoisovalerate dehydrogenase E1 component subunit alpha: 101205130, 101216977; 2-oxoisovalerate dehydrogenase E1 component subunit beta: 101216174.
Links Thiamin diphosphate + 4-Methyl-2-oxopentanoate and 3-Methyl-1-hydroxybutyl-ThPP. 4-Methyl-2-oxopentanoate + Thiamin diphosphate <=> 3-Methyl-1-hydroxybutyl-ThPP + CO2 (R07601, EC 1.2.4.4). Catalysed by 2-oxoisovalerate dehydrogenase E1 component subunit alpha: 101205130, 101216977; 2-oxoisovalerate dehydrogenase E1 component subunit beta: 101216174.
Links 3-Methyl-1-hydroxybutyl-ThPP + Enzyme N6-(lipoyl)lysine and Thiamin diphosphate + [Dihydrolipoyllysine-residue (2-methylpropanoyl)transferase] S-(3-methylbutanoyl)dihydrolipoyllysine. 3-Methyl-1-hydroxybutyl-ThPP + Enzyme N6-(lipoyl)lysine <=> [Dihydrolipoyllysine-residue (2-methylpropanoyl)transferase] S-(3-methylbutanoyl)dihydrolipoyllysine + Thiamin diphosphate (R07602, EC 1.2.4.4). Catalysed by 2-oxoisovalerate dehydrogenase E1 component subunit alpha: 101205130, 101216977; 2-oxoisovalerate dehydrogenase E1 component subunit beta: 101216174.
Links Thiamin diphosphate + (S)-3-Methyl-2-oxopentanoic acid and 2-Methyl-1-hydroxybutyl-ThPP. (S)-3-Methyl-2-oxopentanoic acid + Thiamin diphosphate <=> 2-Methyl-1-hydroxybutyl-ThPP + CO2 (R07603, EC 1.2.4.4). Catalysed by 2-oxoisovalerate dehydrogenase E1 component subunit alpha: 101205130, 101216977; 2-oxoisovalerate dehydrogenase E1 component subunit beta: 101216174.
Links 2-Methyl-1-hydroxybutyl-ThPP + Enzyme N6-(lipoyl)lysine and Thiamin diphosphate + [Dihydrolipoyllysine-residue (2-methylpropanoyl)transferase] S-(2-methylbutanoyl)dihydrolipoyllysine. 2-Methyl-1-hydroxybutyl-ThPP + Enzyme N6-(lipoyl)lysine <=> [Dihydrolipoyllysine-residue (2-methylpropanoyl)transferase] S-(2-methylbutanoyl)dihydrolipoyllysine + Thiamin diphosphate (R07604, EC 1.2.4.4). Catalysed by 2-oxoisovalerate dehydrogenase E1 component subunit alpha: 101205130, 101216977; 2-oxoisovalerate dehydrogenase E1 component subunit beta: 101216174.
[Dihydrolipoyllysine-residue succinyltransferase] S-glutaryldihydrolipoyllysine => Enzyme N6-(dihydrolipoyl)lysine + Glutaryl-CoA. Glutaryl-CoA + Enzyme N6-(dihydrolipoyl)lysine <=> CoA + [Dihydrolipoyllysine-residue succinyltransferase] S-glutaryldihydrolipoyllysine (R02571, EC 2.3.1.61). Catalysed by 2-oxoglutarate dehydrogenase E2 component (dihydrolipoamide succinyltransferase): 101204042.
[Dihydrolipoyllysine-residue succinyltransferase] S-succinyldihydrolipoyllysine => Succinyl-CoA + Enzyme N6-(dihydrolipoyl)lysine. Succinyl-CoA + Enzyme N6-(dihydrolipoyl)lysine <=> CoA + [Dihydrolipoyllysine-residue succinyltransferase] S-succinyldihydrolipoyllysine (R02570, EC 2.3.1.61). Catalysed by 2-oxoglutarate dehydrogenase E2 component (dihydrolipoamide succinyltransferase): 101204042.

Name of this pathway: Lipoic acid metabolism - Cucumis sativus (cucumber)
KEGG pathway csv00785
Class: Metabolism > Metabolism of cofactors and vitamins

## Modules complete in this genome
Glycine cleavage system (M00621)
Pyruvate oxidation, pyruvate => acetyl-CoA (M00307)
Lipoic acid biosynthesis, plants and bacteria, octanoyl-ACP => dihydrolipoyl-E2/H (M00881)
Lipoic acid biosynthesis, eukaryotes, octanoyl-ACP => dihydrolipoyl-H (M00882)
